Metabolic network rhea_VIBCH of Vibrio cholerae serotype O1 (strain ATCC 39315 / El Tor Inaba N16961): one group of reactions.

- maleylacetoacetate isomerase: 4-maleylacetoacetate <=> 4-fumarylacetoacetate [generic compartment 1]. Genes: VC_1347

Group: Isomerases: cis-trans-isomerases (EC 5.2)
